EMBL GEMs Methylosarcina lacus LW14: 4 hydroxyphenylacetate catabolism
Organism: Methylosarcina lacus LW14
7 reactions and 2 genes.
The model file names no subsystems; reactions are grouped by the subsystem or pathway that their identifiers have in BiGG, VMH, KEGG or MetaCyc, so a group may be only a fragment of its pathway.

1. 4 hydroxyphenylacetate 3 monooxygenase nadh (HPA3MO), EC 1.14.14.9
   H+ + NADH + O2 + 4-Hydroxyphenylacetate => H2O + NAD+ + 3-4-Dihydroxyphenylacetate  (cytosol)
   Genes: WP_024300235.1

2. 3 4 dihydroxyphenylacetate 2 3 dioxygenase (DHPDO), EC 1.13.11.15
   O2 + 3-4-Dihydroxyphenylacetate => H+ + 2-Hydroxy-5-carboxymethylmuconate-Semialdehyde  (cytosol)

3. 4 carboxy 2 hydroxymuconate 6 semialdehyde dehydrogenase (CMCMSAD), EC 1.2.1.60
   H2O + NAD+ + 2-Hydroxy-5-carboxymethylmuconate-Semialdehyde => 2 H+ + NADH + 5-Carboxymethyl-2-hydroxymuconate  (cytosol)

4. 5 carboxymethyl 2 hydroxymuconate delta isomerase (CMHMI), EC 5.3.3.10
   5-Carboxymethyl-2-hydroxymuconate => 5-Carboxy-2-oxohept-3-enedioate  (cytosol)

5. 5 carboxy 2 oxohept 3 enedioate decarboxylation (OPTCCL)
   H+ + 5-Carboxy-2-oxohept-3-enedioate => CO2 + 2-Hydroxyhepta-2-4-dienedioate  (cytosol)
   Genes: WP_024299570.1

6. 2hh24dd hydratase (2HH24DDH)
   H2O + 2-Hydroxyhepta-2-4-dienedioate => 4-Hydroxy-2-ketopimelate  (cytosol)

7. 4h2kpi Lyase (4H2KPILY), EC 4.1.2.52
   4-Hydroxy-2-ketopimelate => Pyruvate + Succinic semialdehyde  (cytosol)

Genes: WP_024300235.1, WP_024299570.1